Regulon: LOC106318369 targets
Species: Brassica oleracea
Database: PlantRegMap
Product: heat stress transcription factor B-2b
Method: promoter motif matches that lie in conserved elements or pass the FunTFBS conservation filter

Targets with a functional binding site (FunTFBS) (42):
LOC106322968, TRNAL-CAG, LOC106317982, LOC106340541, LOC106336013, LOC106314356, LOC106301670, LOC106337167, LOC106331485, LOC106316310, LOC106304295, LOC106316022, LOC106322574, LOC106340530, LOC106317440, LOC106318369, LOC106341926, LOC106341927, LOC106319351, LOC106307128, LOC106300349, LOC106343774, LOC106342847, LOC106311607, LOC106298758,
LOC106313654, LOC106302753, LOC106319616, LOC106321563, LOC106313547, LOC106325970, LOC106329395, LOC106307377, LOC106314369, LOC106312437, LOC106312436, LOC106332261, LOC106312300, LOC106310817, LOC106338523, LOC106326562, LOC106328697

Targets with a motif in a conserved element (226):
ccmB, LOC106292258, LOC106292340, LOC106292566, LOC106292588, LOC106292675, LOC106292883, LOC106292975, LOC106292980, LOC106293053, LOC106293567, LOC106293688, LOC106293730, LOC106294125, LOC106294141, LOC106294586, LOC106294657, LOC106294957, LOC106295215, LOC106295240, LOC106295269, LOC106295668, LOC106295671, LOC106295718, LOC106295984,
LOC106296086, LOC106296302, LOC106296392, LOC106296541, LOC106296993, LOC106297783, LOC106298178, LOC106298469, LOC106298546, LOC106298579, LOC106298670, LOC106298869, LOC106299279, LOC106299896, LOC106300108, LOC106300276, LOC106300420, LOC106300633, LOC106300705, LOC106300888, LOC106301118, LOC106301548, LOC106301999, LOC106302000, LOC106302019,
LOC106302026, LOC106302123, LOC106303615, LOC106303763, LOC106303996, LOC106304521, LOC106304721, LOC106304915, LOC106304939, LOC106305350, LOC106305670, LOC106305702, LOC106305725, LOC106305768, LOC106305794, LOC106305867, LOC106305957, LOC106306026, LOC106306218, LOC106306380, LOC106306612, LOC106306779, LOC106306842, LOC106307762, LOC106307991,
LOC106308021, LOC106308083, LOC106308348, LOC106309545, LOC106310036, LOC106310123, LOC106310217, LOC106310495, LOC106310816, LOC106310885, LOC106311047, LOC106311640, LOC106311731, LOC106311748, LOC106311967, LOC106312092, LOC106312263, LOC106312451, LOC106312537, LOC106313331, LOC106313368, LOC106313392, LOC106313564, LOC106313960, LOC106314208,
LOC106314490, LOC106314538, LOC106315002, LOC106315509, LOC106315615, LOC106315656, LOC106315818, LOC106315886, LOC106315938, LOC106316772, LOC106316999, LOC106317297, LOC106317371, LOC106317420, LOC106317619, LOC106317620, LOC106317809, LOC106318166, LOC106318598, LOC106318628, LOC106318652, LOC106318653, LOC106318729, LOC106318965, LOC106319068,
LOC106319101, LOC106319105, LOC106319151, LOC106319618, LOC106320078, LOC106320430, LOC106320539, LOC106321346, LOC106322612, LOC106322696, LOC106323677, LOC106323828, LOC106324514, LOC106324670, LOC106324989, LOC106325256, LOC106326175, LOC106326280, LOC106326312, LOC106326389, LOC106326695, LOC106326787, LOC106327047, LOC106327201, LOC106327297,
LOC106327313, LOC106327324, LOC106327410, LOC106327443, LOC106327650, LOC106328253, LOC106328531, LOC106328724, LOC106328922, LOC106328934, LOC106328997, LOC106329272, LOC106329288, LOC106329620, LOC106329821, LOC106330209, LOC106330550, LOC106330789, LOC106331387, LOC106331530, LOC106331690, LOC106331757, LOC106331758, LOC106331934, LOC106331953,
LOC106332069, LOC106332224, LOC106332304, LOC106333838, LOC106334014, LOC106334100, LOC106334270, LOC106334378, LOC106334403, LOC106334458, LOC106334494, LOC106334514, LOC106334820, LOC106334860, LOC106334861, LOC106335173, LOC106335219, LOC106335232, LOC106335875, LOC106336733, LOC106336792, LOC106336850, LOC106337145, LOC106337260, LOC106337541,
LOC106337787, LOC106338553, LOC106339523, LOC106339958, LOC106341975, LOC106342030, LOC106342293, LOC106343122, LOC106343213, LOC106343256, LOC106343383, LOC106343810, LOC106343922, LOC106343965, LOC106344023, LOC106344100, LOC106344168, LOC106344393, LOC106344611, LOC106344832, nad1, rps7, TRNAA-CGC, TRNAE-UUC, TRNAG-GCC,
TRNAN-GUU
